Gut microbiome atlas model msp_1904: Propanoate metabolism
Organism: unclassified Bacteroides (metagenomic species pangenome msp_1904)
9 reactions.
The model file names no subsystems; reactions are grouped by the subsystem or pathway that their identifiers have in BiGG, VMH, KEGG or MetaCyc, so a group may be only a fragment of its pathway.

reaction | equation | compartment | EC | gene rule | PMID
rxn00675: Propinol adenylate:CoA ligase (AMP-forming) | CoA + Propionyladenylate → AMP + Propionyl-CoA | cytosol | 6.2.1.1, 6.2.1.17 | - | -
rxn00670: acetyl-CoA:phosphate acetyltransferase | Phosphate + H+ + Propionyl-CoA ⇌ CoA + Propionyl phosphate | cytosol | 2.3.1.8 | - | -
rxn00985: ATP:acetate phosphotransferase | ADP + Propionyl phosphate → ATP + H+ + Propionate | cytosol | 2.7.2.1, 2.7.2.15 | - | -
rxn06691: Propanoyl-CoA:(acceptor) 2,3-oxidoreductase | Propionyl-CoA + Electron-transferring flavoprotein ⇌ Acrylyl-CoA + Reduced electron-transferring flavoprotein | cytosol | 1.3.99.3 | - | -
rxn00986: Propanoate:CoA ligase (AMP-forming) | PPi + Propionyladenylate → ATP + H+ + Propionate | cytosol | 6.2.1.1, 6.2.1.17 | - | -
rxn00990: Acetoacetyl-CoA:acetate CoA-transferase | Acetate + Acetoacetyl-CoA ⇌ Acetyl-CoA + Acetoacetate | cytosol | 2.8.3.8 | - | -
rxn01615: Propane-1,2-diol:NAD+ oxidoreductase | NADH + H+ + L-Lactaldehyde → NAD + 1,2-Propanediol | cytosol | 1.1.1.77 | - | -
rxn01710: Propane-1,3-diol:NAD+ 1-oxidoreductase | NADH + H+ + Propanal → NAD + Optal | cytosol | 1.1.1.202 | - | -
rxn04794: Acetyl-CoA:formate C-acetyltransferase | CoA + 2-Oxobutyrate → Formate + Propionyl-CoA | cytosol | 2.3.1.54 | - | -